Glycerophospholipid metabolism in Orientia tsutsugamushi str. Gilliam

Class: Membrane lipid metabolism. Proteins placed by automatic annotation (unreviewed entries).

Member: glycerol-3-phosphate dehydrogenase [NAD(P)(+)] (EC 1.1.1.94); glycerol-3-phosphate dehydrogenase (NAD(+)) (EC 1.1.1.8). Genes: gpsA (GILLIAM_01337, A0A0F3MHF8)
  sn-glycerol 3-phosphate + NAD(+) = dihydroxyacetone phosphate + NADH + H(+) [RHEA:11092]
  sn-glycerol 3-phosphate + NADP(+) = dihydroxyacetone phosphate + NADPH + H(+) [RHEA:11096]
